Organism: Equus caballus

Receptors in cell-cell communication lists:
HFE: listed by ConnectomeDB2025; inferred from the human pair; PMID 22728873

Ligand: HJV